AMP biosynthesis via de novo pathway in Lacunisphaera limnophila

Class: Purine metabolism. Proteins placed by automatic annotation (unreviewed entries).

Sub-pathway: AMP from IMP
Step 1 of 2: adenylosuccinate synthase (EC 6.3.4.4). Genes: purA (Verru16b_03250, A0A1D8AZ29)
  IMP + L-aspartate + GTP = N(6)-(1,2-dicarboxyethyl)-AMP + GDP + phosphate + 2 H(+) [RHEA:15753]
Step 2 of 2: adenylosuccinate lyase (EC 4.3.2.2). Genes: purB (Verru16b_01236, A0A1D8ATE0)
  (2S)-2-[5-amino-1-(5-phospho-beta-D-ribosyl)imidazole-4-carboxamido]succinate = 5-amino-1-(5-phospho-beta-D-ribosyl)imidazole-4-carboxamide + fumarate [RHEA:23920]
  N(6)-(1,2-dicarboxyethyl)-AMP = fumarate + AMP [RHEA:16853]
